Organism: Chinchilla lanigera
Source: Rat Genome Database Pathway Ontology annotations
Evidence codes: ISO sequence orthology

Genes annotated directly (4):
- LOC102009223 (cytochrome P450 1B1): ISO PMID:7744798
- LOC102010322 (cytochrome P450 1A2): ISO PMID:6772643
- LOC102010850 (cytochrome P450 1A1): ISO PMID:12464257
- LOC102012414 (cytochrome P450 4B1): ISO PMID:8248926

Pathway: phase I biotransformation pathway via cytochrome P450
The major phase I biotransformation pathway for the activation of endogenous and exogenous substances carried out by members of the cytochrome P450 superfamily.
Identifier: PW:0000375
Parent terms: is a phase I biotransformation pathway
